One subsystem of EMBL GEMs Anabaena cylindrica PCC 7122, a genome-scale metabolic model of Anabaena cylindrica PCC 7122: 23 reactions and 25 genes.
The model file names no subsystems; reactions are grouped by the subsystem or pathway that their identifiers have in BiGG, VMH, KEGG or MetaCyc, so a group may be only a fragment of its pathway.

1. Adenylosuccinate synthase, EC 6.3.4.4
   L-Aspartate + GTP + IMP -> N6-(1,2-Dicarboxyethyl)-AMP + GDP + 2 H+ + Phosphate  (cytosol)
   Genes: WP_015215882.1

2. Adenylsuccinate lyase, EC 4.3.2.2
   N6-(1,2-Dicarboxyethyl)-AMP <-> AMP + Fumarate  (cytosol)
   Genes: WP_015216664.1

3. Adenylosuccinate lyase, EC 4.3.2.2
   (S)-2-[5-Amino-1-(5-phospho-D-ribosyl)imidazole-4-carboxamido]succinate <-> 5-Amino-1-(5-Phospho-D-ribosyl)imidazole-4-carboxamide + Fumarate  (cytosol)
   Genes: WP_015216664.1

4. Phosphoribosylaminoimidazolecarboxamide formyltransferase, EC 2.1.2.3
   10-Formyltetrahydrofolate + 5-Amino-1-(5-Phospho-D-ribosyl)imidazole-4-carboxamide <-> 5-Formamido-1-(5-phospho-D-ribosyl)imidazole-4-carboxamide + 5,6,7,8-Tetrahydrofolate  (cytosol)
   Genes: WP_015216468.1

5. IMP cyclohydrolase, EC 3.5.4.10
   H2O + IMP <-> 5-Formamido-1-(5-phospho-D-ribosyl)imidazole-4-carboxamide  (cytosol)
   Genes: WP_015216468.1

6. Phosphoribosylglycinamide formyltransferase, EC 2.1.2.2
   10-Formyltetrahydrofolate + N1-(5-Phospho-D-ribosyl)glycinamide <-> N2-Formyl-N1-(5-phospho-D-ribosyl)glycinamide + H+ + 5,6,7,8-Tetrahydrofolate  (cytosol)
   Genes: WP_015213980.1 or WP_015216481.1

7. Phosphoribosylformylglycinamidine synthase, EC 6.3.5.3
   ATP + N2-Formyl-N1-(5-phospho-D-ribosyl)glycinamide + L-Glutamine + H2O -> ADP + 2-(Formamido)-N1-(5-phospho-D-ribosyl)acetamidine + L-Glutamate + H+ + Phosphate  (cytosol)
   Genes: WP_015215894.1 or WP_015217404.1

8. Phosphoribosylaminoimidazole synthase, EC 6.3.3.1
   ATP + 2-(Formamido)-N1-(5-phospho-D-ribosyl)acetamidine -> ADP + 5-amino-1-(5-phospho-D-ribosyl)imidazole + 2 H+ + Phosphate  (cytosol)
   Genes: WP_015214075.1

9. Phosphoribosylaminoimidazole carboxylase, EC 6.3.4.18
   5-amino-1-(5-phospho-D-ribosyl)imidazole + ATP + Bicarbonate -> 5-phosphoribosyl-5-carboxyaminoimidazole + ADP + H+ + Phosphate  (cytosol)
   Genes: WP_015214717.1

10. Phosphoribosylaminoimidazole carboxylase (mutase rxn), EC 5.4.99.18
   5-amino-1-(5-phospho-D-ribosyl)imidazole-4-carboxylate <-> 5-phosphoribosyl-5-carboxyaminoimidazole  (cytosol)
   Genes: WP_015214717.1

11. Aspartate carbamoyltransferase, EC 2.1.3.2
   L-Aspartate + Carbamoyl phosphate -> N-Carbamoyl-L-aspartate + H+ + Phosphate  (cytosol)
   Genes: WP_015216135.1

12. Dihydroorotase, EC 3.5.2.3
   (S)-Dihydroorotate + H2O <-> N-Carbamoyl-L-aspartate + H+  (cytosol)
   Genes: WP_015213051.1 or WP_015215152.1

13. CTP synthase (glutamine), EC 6.3.4.2
   ATP + L-Glutamine + H2O + UTP -> ADP + CTP + L-Glutamate + 2 H+ + Phosphate  (cytosol)
   Genes: WP_015213616.1

14. Dihydoorotic acid dehydrogenase  irreversible, EC 1.3.99.11
   (S)-Dihydroorotate + O2 -> Hydrogen peroxide + Orotate  (cytosol)
   Genes: WP_015217464.1

15. Orotate phosphoribosyltransferase, EC 2.4.2.10
   Orotidine 5'-phosphate + Diphosphate <-> Orotate + 5-Phospho-alpha-D-ribose 1-diphosphate  (cytosol)
   Genes: WP_015212941.1 or WP_015213948.1

16. Glutamine phosphoribosyldiphosphate amidotransferase, EC 2.4.2.14
   L-Glutamine + H2O + 5-Phospho-alpha-D-ribose 1-diphosphate -> L-Glutamate + Diphosphate + 5-Phospho-beta-D-ribosylamine  (cytosol)
   Genes: WP_015217405.1

17. Phosphoribosylglycinamide synthase, EC 6.3.4.13
   ATP + Glycine + 5-Phospho-beta-D-ribosylamine <-> ADP + N1-(5-Phospho-D-ribosyl)glycinamide + H+ + Phosphate  (cytosol)
   Genes: WP_015213334.1

18. GAR transformylase-T, EC 2.1.2.-
   ATP + Formate + N1-(5-Phospho-D-ribosyl)glycinamide -> ADP + N2-Formyl-N1-(5-phospho-D-ribosyl)glycinamide + H+ + Phosphate  (cytosol)
   Genes: WP_015213980.1

19. IMP dehydrogenase, EC 1.1.1.205
   H2O + IMP + NAD+ -> H+ + NADH + Xanthosine 5'-phosphate  (cytosol)
   Genes: WP_015214767.1 or WP_015216233.1 or WP_015216747.1 or WP_015217113.1

20. GMP synthase, EC 6.3.5.2
   ATP + Ammonium + Xanthosine 5'-phosphate -> AMP + GMP + 2 H+ + Diphosphate  (cytosol)
   Genes: WP_015216106.1

21. GMP synthase, EC 6.3.5.2
   ATP + L-Glutamine + H2O + Xanthosine 5'-phosphate -> AMP + L-Glutamate + GMP + 2 H+ + Diphosphate  (cytosol)
   Genes: WP_015216106.1

22. Orotidine-5'-phosphate decarboxylase, EC 4.1.1.23
   H+ + Orotidine 5'-phosphate -> CO2 + UMP  (cytosol)
   Genes: WP_015213948.1 or WP_015215075.1

23. Phosphoribosylaminoimidazolesuccinocarboxamide synthase, EC 6.3.2.6
   5-amino-1-(5-phospho-D-ribosyl)imidazole-4-carboxylate + L-Aspartate + ATP -> (S)-2-[5-Amino-1-(5-phospho-D-ribosyl)imidazole-4-carboxamido]succinate + ADP + H+ + Phosphate  (cytosol)
   Genes: WP_015215958.1

Subsystem: Purine and Pyrimidine Biosynthesis